Bacterial secretion system - Streptomyces cathayae
KEGG pathway scay03070
Organism: Streptomyces cathayae (Prokaryotes > Bacteria > Actinomycetota > Streptomyces)
The steps and any description are KEGG's general ones. This genome's genes are matched to them by orthology.
Only part of this genome's gene assignments is listed here.
Class: Environmental Information Processing > Membrane transport

Genes:
- secA (PYS65_21940): preprotein translocase subunit SecA [K03070; EC 7.4.2.8]
- secE (PYS65_15005): preprotein translocase subunit SecE [K03073]
- secF (PYS65_29865): preprotein translocase subunit SecF [K03074]
- secG (PYS65_27720): preprotein translocase subunit SecG [K03075]
- secY (PYS65_14720): preprotein translocase subunit SecY [K03076]
- ffh (PYS65_10500): signal recognition particle subunit SRP54 [K03106; EC 3.6.5.4]
- ftsY (PYS65_10530): fused signal recognition particle receptor [K03110]
- tatA (PYS65_29245): sec-independent protein translocase protein TatA [K03116]
- tatC (PYS65_29250): sec-independent protein translocase protein TatC [K03118]
- yajC (PYS65_29855): preprotein translocase subunit YajC [K03210]
- yidC (PYS65_18130): YidC/Oxa1 family membrane protein insertase [K03217]
- yidC (PYS65_22875): YidC/Oxa1 family membrane protein insertase [K03217]
- secD (PYS65_03470): SecD/SecF fusion protein [K12257]
